Methanogenesis from trimethylamine in Halopenitus malekzadehii

Class: One-carbon metabolism. Proteins placed by automatic annotation (unreviewed entries).

Member: [trimethylamine--corrinoid protein] Co-methyltransferase (EC 2.1.1.250). Genes: SAMN05192561_10859 (A0A1H6J9C4)
  Co(I)-[trimethylamine-specific corrinoid protein] + trimethylamine + H(+) = methyl-Co(III)-[trimethylamine-specific corrinoid protein] + dimethylamine [RHEA:39287]
